Organism: Cucumis sativus L.
Source: MapMan bin assignment (PLAZA 5.0)

Component (2):
CsaV3_1G045940, CsaV3_6G015450

Regulator component (2):
CsaV3_4G033700 CsaV3_5G002160

MapMan bin: Protein homeostasis > ubiquitin-proteasome system > ubiquitin-fold protein conjugation > Cullin-based ubiquitylation complexes > CUL4-DDB1 E3 ubiquitin ligase complexes > substrate adaptor activities > COP1-SPA substrate adaptor subcomplex
Identifier: 19.2.2.8.3.4.4
Parent bin: Protein homeostasis > ubiquitin-proteasome system > ubiquitin-fold protein conjugation > Cullin-based ubiquitylation complexes > CUL4-DDB1 E3 ubiquitin ligase complexes > substrate adaptor activities
Child terms with annotated genes: Protein homeostasis > ubiquitin-proteasome system > ubiquitin-fold protein conjugation > Cullin-based ubiquitylation complexes > CUL4-DDB1 E3 ubiquitin ligase complexes > substrate adaptor activities > COP1-SPA substrate adaptor subcomplex > component COP1 (2); Protein homeostasis > ubiquitin-proteasome system > ubiquitin-fold protein conjugation > Cullin-based ubiquitylation complexes > CUL4-DDB1 E3 ubiquitin ligase complexes > substrate adaptor activities > COP1-SPA substrate adaptor subcomplex > regulator component SPA (2)
